Organism: Desulfurella amilsii. Proteins placed by automatic annotation (unreviewed entries).

Sub-pathway: AMP from ADP
Step 1 of 1: adenylate kinase (EC 2.7.4.3). Genes: adk (DESAMIL20_1555, A0A1X4XWU0)
  AMP + ATP = 2 ADP [RHEA:12973]

Pathway: AMP biosynthesis via salvage pathway (purine metabolism) in Desulfurella amilsii.
